# fosphenytoin pharmacokinetics pathway

Organism: Chlorocebus sabaeus
Source: Rat Genome Database Pathway Ontology annotations
Evidence codes: ISO sequence orthology

The pathway of processing - absorption, distribution, metabolism or elimination - of fosphenytoin, a prodrug used for the treatment of epilepsy. Genetic variations can result in changes in the availability of the drug.

Genes annotated directly: ISO from SMPDB (4):
SNTA1 SNTB2 SCN5A SNTB1

Identifier: PW:0002297
Parent terms: is a fosphenytoin drug pathway
